One subsystem of EMBL GEMs Nocardiopsis gilva YIM 90087, a genome-scale metabolic model of Nocardiopsis gilva YIM 90087: 4 reactions and 7 genes.
The model file names no subsystems; reactions are grouped by the subsystem or pathway that their identifiers have in BiGG, VMH, KEGG or MetaCyc, so a group may be only a fragment of its pathway.

1. Methylglyoxal synthase, EC 4.2.3.3
   Dihydroxyacetone phosphate => Methylglyoxal + Phosphate  (cytosol)
   Genes: WP_017616645.1 (can also be spontaneous)

2. Aldose reductase (methylglyoxal), EC 1.1.1.-
   H+ + Methylglyoxal + NADPH => Acetol + NADP+  (cytosol)
   Genes: WP_017616760.1 or WP_017617121.1 or WP_017620450.1

3. Lactoylglutathione lyase, EC 4.4.1.5
   Reduced glutathione + Methylglyoxal => (R)-S-Lactoylglutathione  (cytosol)
   Genes: WP_017618427.1

4. Hydroxyacylglutathione hydrolase, EC 3.1.2.6
   H2O + (R)-S-Lactoylglutathione => Reduced glutathione + H+ + D-Lactate  (cytosol)
   Genes: WP_017618816.1 or WP_017619171.1

Genes: WP_017616760.1, WP_017617121.1, WP_017620450.1, WP_017618816.1, WP_017619171.1, WP_017618427.1, WP_017616645.1

Subsystem: Methylglyoxal Metabolism